Organism: Halomonas nitroreducens. Proteins placed by automatic annotation (unreviewed entries).

Sub-pathway: (S)-tetrahydrodipicolinate from L-aspartate
Step 1 of 4: aspartate kinase (EC 2.7.2.4). Genes: EKG36_11105 (A0A3S0JXN3), EKG36_17145 (A0A431V0L5)
  L-aspartate + ATP = 4-phospho-L-aspartate + ADP [RHEA:23776]
Step 2 of 4: aspartate-semialdehyde dehydrogenase (EC 1.2.1.11). Genes: asd (EKG36_07295, A0A431V4Y1)
  L-aspartate 4-semialdehyde + phosphate + NADP(+) = 4-phospho-L-aspartate + NADPH + H(+) [RHEA:24284]
Step 3 of 4: 4-hydroxy-tetrahydrodipicolinate synthase (EC 4.3.3.7). Genes: dapA (EKG36_14910, A0A3S0K1T1)
  L-aspartate 4-semialdehyde + pyruvate = (2S,4S)-4-hydroxy-2,3,4,5-tetrahydrodipicolinate + H2O + H(+) [RHEA:34171]
Step 4 of 4: 4-hydroxy-tetrahydrodipicolinate reductase (EC 1.17.1.8). Genes: dapB (EKG36_05255, A0A3S0HUN0)
  (S)-2,3,4,5-tetrahydrodipicolinate + NAD(+) + H2O = (2S,4S)-4-hydroxy-2,3,4,5-tetrahydrodipicolinate + NADH + H(+) [RHEA:35323]
  (S)-2,3,4,5-tetrahydrodipicolinate + NADP(+) + H2O = (2S,4S)-4-hydroxy-2,3,4,5-tetrahydrodipicolinate + NADPH + H(+) [RHEA:35331]

Sub-pathway: LL-2,6-diaminopimelate from (S)-tetrahydrodipicolinate (succinylase route)
Step 1 of 3: 2,3,4,5-tetrahydropyridine-2,6-dicarboxylate N-succinyltransferase (EC 2.3.1.117). Genes: dapD (EKG36_10765, A0A3S0KQS6)
  (S)-2,3,4,5-tetrahydrodipicolinate + succinyl-CoA + H2O = (S)-2-succinylamino-6-oxoheptanedioate + CoA [RHEA:17325]
Step 3 of 3: succinyl-diaminopimelate desuccinylase (EC 3.5.1.18). Genes: dapE (EKG36_10760, A0A3S0HT98)
  N-succinyl-(2S,6S)-2,6-diaminopimelate + H2O = (2S,6S)-2,6-diaminopimelate + succinate [RHEA:22608]

Sub-pathway: DL-2,6-diaminopimelate from LL-2,6-diaminopimelate
Step 1 of 1: diaminopimelate epimerase (EC 5.1.1.7). Genes: dapF (EKG36_05410, A0A3S0I961)
  (2S,6S)-2,6-diaminopimelate = meso-2,6-diaminopimelate [RHEA:15393]

Sub-pathway: L-lysine from DL-2,6-diaminopimelate
Step 1 of 1: diaminopimelate decarboxylase (EC 4.1.1.20). Genes: lysA (EKG36_05405, A0A431V5B2)
  meso-2,6-diaminopimelate + H(+) = L-lysine + CO2 [RHEA:15101]

Pathway: L-lysine biosynthesis via DAP pathway (amino-acid biosynthesis) in Halomonas nitroreducens.
